Proline degradation in Lentilactobacillus buchneri ATCC 4005

Genome GCF_018314255.1 (Bacilli); 1 of 2 orthologous groups present.

- AdhE, Succinate-semialdehyde dehydrogenase (COG1012; EC 1.2.1.16): KE627_RS05745 (WP_013726928.1, 484 aa), KE627_RS07090 (WP_013728914.1, 872 aa), KE627_RS07630 (WP_013727188.1, 474 aa), KE627_RS10135 (WP_056939209.1, 491 aa)
Not found in this genome: PutA (COG0506)
